Organism: Paenibacillus albicereus. Proteins placed by automatic annotation (unreviewed entries).

Sub-pathway: spermidine from putrescine
Step 1 of 1: spermidine synthase (EC 2.5.1.16). Genes: speE (HGI30_01180, A0A6H2GT76)
  S-adenosyl 3-(methylsulfanyl)propylamine + putrescine = S-methyl-5'-thioadenosine + spermidine + H(+) [RHEA:12721]

Pathway: spermidine biosynthesis (amine and polyamine biosynthesis) in Paenibacillus albicereus.
